L-leucine degradation in Lipotes vexillifer

Class: Amino-acid degradation. Proteins placed by automatic annotation (unreviewed entries).

Sub-pathway: (S)-3-hydroxy-3-methylglutaryl-CoA from 3-isovaleryl-CoA
Step 1 of 3: isovaleryl-CoA dehydrogenase (EC 1.3.8.4); short-chain acyl-CoA dehydrogenase (EC 1.3.8.1). Genes: IVD (A0A340XFJ4)
  3-methylbutanoyl-CoA + oxidized [electron-transfer flavoprotein] + H(+) = 3-methylbut-2-enoyl-CoA + reduced [electron-transfer flavoprotein] [RHEA:12276]
  pentanoyl-CoA + oxidized [electron-transfer flavoprotein] + H(+) = (2E)-pentenoyl-CoA + reduced [electron-transfer flavoprotein] [RHEA:43456]
  butanoyl-CoA + oxidized [electron-transfer flavoprotein] + H(+) = (2E)-butenoyl-CoA + reduced [electron-transfer flavoprotein] [RHEA:24004]
  hexanoyl-CoA + oxidized [electron-transfer flavoprotein] + H(+) = (2E)-hexenoyl-CoA + reduced [electron-transfer flavoprotein] [RHEA:43464]
Step 2 of 3: methylcrotonoyl-CoA carboxylase (EC 6.4.1.4). Genes: MCCC2 (A0A340YFF8)
  3-methylbut-2-enoyl-CoA + hydrogencarbonate + ATP = 3-methyl-(2E)-glutaconyl-CoA + ADP + phosphate + H(+) [RHEA:13589]
